Organism: Mus musculus (translated from human by orthology)
Evidence: text mining, prediction, high-throughput screens or automatic expansion of pathway diagrams; not curated as such by hand

Text-mined or predicted regulation:
1. Transcription factors without a cited paper, each regulates transcription of [this gene product]: Brca1, Elf1, Ets1, Gabpa [ENCODE-proximal]; Cebpa, Ctcf, E2f1, Egr1, Fos, Foxa1, Gata3, Hnf4a, Stat1, Tfap2c, Znf263 [PAZAR, DoRothEA confidence D]; Elk1 [JASPAR, ReMap, DoRothEA confidence C]; Smad5 [ReMap, DoRothEA confidence D]; Zbtb33 [ENCODE-proximal, HOCOMOCO, JASPAR, ReMap, DoRothEA confidence C]

Target: Mdh2
Identifier: P08249
Protein name: Malate dehydrogenase, mitochondrial